Glycerol degradation via glycerol kinase pathway in Saccharopolyspora dendranthemae

Class: Polyol metabolism. Proteins placed by automatic annotation (unreviewed entries).

Sub-pathway: sn-glycerol 3-phosphate from glycerol
Step 1 of 1: glycerol kinase (EC 2.7.1.30). Genes: glpK (FHU35_16122, A0A561U0G6)
  glycerol + ATP = sn-glycerol 3-phosphate + ADP + H(+) [RHEA:21644]
